AGORA2 Cellulosimicrobium cellulans J36: Arginine and proline metabolism
Organism: Cellulosimicrobium cellulans J36
14 reactions and 15 genes.

reaction | equation | compartment | EC | gene rule | PMID
acetylornithine transaminase | N(2)-acetyl-L-ornithine + 2-Oxoglutarate <=> 2-acetamido-5-oxopentanoate + L-glutamate | cytosol | 2.6.1.11 | g.216424.CDS.1383 | -
glutamate 5-kinase | ATP + L-glutamate => ADP + L-Glutamate 5-phosphate | cytosol | 2.7.2.11 | g.216424.CDS.1916 | -
Glutamate-5-semialdehyde dehydrogenase, reversible | L-Glutamate 5-phosphate + H+ + NADPH <=> L-Glutamate 5-semialdehyde + NADP+ + phosphate | cytosol | 1.2.1.41 | g.216424.CDS.1214 | -
ornithine transacetylase | N(2)-acetyl-L-ornithine + L-glutamate <=> N-acetyl-L-glutamate(2-) + Ornithine | cytosol | 2.3.1.35 | g.216424.CDS.1562 | -
acetylglutamate kinase | N-acetyl-L-glutamate(2-) + ATP => N-acetyl-L-gamma-glutamyl phosphate(3-) + ADP | cytosol | 2.7.2.8 | g.216424.CDS.1904 or g.216424.CDS.1904 | -
ornithine transaminase | 2-Oxoglutarate + Ornithine => L-Glutamate 5-semialdehyde + L-glutamate | cytosol | 2.6.1.13 | g.216424.CDS.2798 | -
allophanate hydrolase | Allophanate + H2O + 3 H+ => 2 CO2 + 2 Ammonium | cytosol | 3.5.1.54 | unknown gene and g.216424.CDS.604 | -
L-Erythro-4-Hydroxyglutamate:2-Oxoglutarate Aminotransferase | 2-Oxoglutarate + erythro-4-hydroxy-L-glutamate(1-) => 4-hydroxy-2-oxoglutarate(2-) + L-glutamate | cytosol | 2.6.1.1 | g.216424.CDS.1032 or g.216424.CDS.2647 or g.216424.CDS.2382 or g.216424.CDS.2918 | -
2-dehydro-3-deoxy-phosphogluconate aldolase | 4-hydroxy-2-oxoglutarate(2-) <=> glyoxylate + Pyruvate | cytosol | 4.1.2.14 | (g.216424.CDS.2673 and g.216424.CDS.2673) or g.216424.CDS.2673 | -
N-Carbamoylputrescine amidase | H2O + 2 H+ + N-Carbamoylputrescine => CO2 + Ammonium + Putrescine | cytosol | 3.5.1.53 | g.216424.CDS.2093 | -
L-ProlineNADP+ 5-oxidoreductase | NADP+ + L-proline <=> 1-Pyrroline-5-carboxylate + 2 H+ + NADPH | cytosol | 1.5.1.2 | g.216424.CDS.635 | -
L-ProlineNAD+ 5-Oxidoreductase | NAD+ + L-proline => 1-Pyrroline-5-carboxylate + 2 H+ + NADH | cytosol | 1.5.1.2, 1.5.99.8 | g.216424.CDS.635 | -
Proline Dehydrogenase | FAD + L-proline => 1-Pyrroline-5-carboxylate + FADH2 + H+ | cytosol | 1.5.-.-, 1.5.99.8 | g.216424.CDS.780 | -
Proline dehydrogenase (trans-4-Hydroxy-L-proline) | trans-4-hydroxy-L-proline + FAD <=> L-1-Pyrroline-3-hydroxy-5-carboxylate + FADH2 + H+ | cytosol | 1.5.99.8 | g.216424.CDS.780 | -